pantothenate biosynthesis II

Organism: Sorghum bicolor
Source: SorghumCyc 1.0.1 (computationally predicted pathway/genome database)

Reactions in order:
1. L-valine + α-ketoglutarate => L-glutamate + 2-keto-isovalerate (EC 2.6.1.42; BRANCHED-CHAINAMINOTRANSFERVAL-RXN)
   enzyme: branched-chain-amino-acid aminotransferase, putative, expressed, encoded by Sb01g042040.1 (SB01G042040.1), Sb01g042040.2 (SB01G042040.2), Sb01g050250.1 (SB01G050250.1), Sb01g050250.2 (SB01G050250.2), Sb01g029750.1 (SB01G029750.1), Sb01g029750.2 (SB01G029750.2), Sb01g029750.3 (SB01G029750.3), Sb06g025140.1 (SB06G025140.1)
   enzyme: branched-chain-amino-acid transaminase, encoded by Sb09g008180.1 (SB09G008180.1), Sb04g010240.1 (SB04G010240.1), Sb03g000450.1 (SB03G000450.1)
   enzyme: aminotransferase, class IV family protein, expressed, encoded by Sb01g034820.1 (SB01G034820.1), Sb01g034820.2 (SB01G034820.2)
2. 5,10-methylene-THF + 2-keto-isovalerate + H2O => tetrahydrofolate + 2-dehydropantoate (EC 2.1.2.11; 3-CH3-2-OXOBUTANOATE-OH-CH3-XFER-RXN)
   enzyme: 3-methyl-2-oxobutanoate hydroxymethyltransferase, putative, expressed, encoded by Sb03g001180.1 (SB03G001180.1), Sb03g001190.1 (SB03G001190.1), Sb03g001200.1 (SB03G001200.1)
3. 2-dehydropantoate + NADPH => L-pantoate + NADP+ (EC 1.1.1.169; 2-DEHYDROPANTOATE-REDUCT-RXN)
   enzyme: 2-dehydropantoate 2-reductase, encoded by Sb07g009470.1 (SB07G009470.1), Sb03g047310.1 (SB03G047310.1), Sb02g006800.1 (SB02G006800.1)
4. β-alanine + L-pantoate + ATP => pantothenate + diphosphate + AMP (EC 6.3.2.1; PANTOATE-BETA-ALANINE-LIG-RXN)
   enzyme: pantoate--beta-alanine ligase, putative, expressed, encoded by Sb01g000970.1 (SB01G000970.1)

Genes (20): Sb01g042040.1, Sb01g042040.2, Sb01g050250.1, Sb01g050250.2, Sb09g008180.1, Sb04g010240.1, Sb03g000450.1, Sb01g029750.1, Sb01g029750.2, Sb01g029750.3, Sb06g025140.1, Sb01g034820.1, Sb01g034820.2, Sb03g001180.1, Sb03g001190.1, Sb03g001200.1, Sb07g009470.1, Sb03g047310.1, Sb02g006800.1, Sb01g000970.1

Identifier: PWY-3921
Pathway class: Pantothenate Biosynthesis; Vitamins
Part of: pantothenate and coenzymeA biosynthesis II
Linked pathways: pantothenate -> coenzyme A biosynthesis; L-valine -> valine biosynthesis; β-alanine -> β-alanine biosynthesis III -> β-alanine biosynthesis I -> β-alanine biosynthesis II
Expected taxonomic range: Viridiplantae
Evidence: computational
